# Fructose and mannose metabolism - Phascolarctos cinereus (koala)
KEGG pathway pcw00051
Organism: Phascolarctos cinereus (koala) (Eukaryotes > Animals > Mammals > other Metatheria)
Projected from a reference pathway through KEGG orthologs, so not all of it need apply to this organism.
Class: Metabolism > Carbohydrate metabolism

## GDP-Man biosynthesis, Man => GDP-Man (module M01015, complete in this genome)
Step 1: D-Mannose => D-Mannose 6-phosphate. ATP + D-Mannose <=> ADP + D-Mannose 6-phosphate (R01326, EC 2.7.1.1). Catalysed by hexokinase: HKDC1 (110200090), HK3 (110216727), HK2 (110207611), HK1 (110200049).
Step 2: D-Mannose 6-phosphate <=> D-Mannose 1-phosphate (R01818, EC 5.4.2.8). Catalysed by phosphomannomutase: PMM1 (110205842), PMM2 (110198588).
Step 3: D-Mannose 1-phosphate => GDP-mannose. GTP + D-Mannose 1-phosphate <=> Diphosphate + GDP-mannose (R00885, EC 2.7.7.13). Catalysed by mannose-1-phosphate guanylyltransferase: GMPPB (110217035), GMPPA (110219466).

## GDP-L-Fuc biosynthesis, GDP-Man => GDP-L-Fuc (module M01016, complete in this genome)
Step 1: GDP-mannose => GDP-4-dehydro-6-deoxy-D-mannose. GDP-mannose <=> GDP-4-dehydro-6-deoxy-D-mannose + H2O (R00888, EC 4.2.1.47). Catalysed by GDPmannose 4,6-dehydratase: GMDS (110196729).
Step 2: GDP-4-dehydro-6-deoxy-D-mannose => GDP-L-fucose. GDP-L-fucose + NADP+ <=> GDP-4-dehydro-6-deoxy-D-mannose + NADPH + H+ (R05692, EC 1.1.1.271). Catalysed by GDP-L-fucose synthase: GFUS (110214378).

## Further reactions
  D-Fructose 6-phosphate <=> D-Mannose 6-phosphate. D-Mannose 6-phosphate <=> D-Fructose 6-phosphate (R00772, EC 5.3.1.8). Catalysed by mannose-6-phosphate isomerase: MPI (110213931).
  D-Fructose => D-Fructose 6-phosphate. ATP + D-Fructose <=> ADP + D-Fructose 6-phosphate (R00760, EC 2.7.1.1). Catalysed by hexokinase: HKDC1, HK3, HK2, HK1.
  D-Fructose 6-phosphate => D-Fructose 1,6-bisphosphate. ATP + D-Fructose 6-phosphate <=> ADP + D-Fructose 1,6-bisphosphate (R00756, EC 2.7.1.11). Catalysed by 6-phosphofructokinase 1: PFKM (110201468), PFKL (110203493), PFKP (110211229).
  D-Fructose 1,6-bisphosphate => D-Fructose 6-phosphate. D-Fructose 1,6-bisphosphate + H2O <=> D-Fructose 6-phosphate + Orthophosphate (R00762, EC 3.1.3.11). Catalysed by fructose-1,6-bisphosphatase I: FBP1 (110197644), FBP2 (110197657).
  D-Fructose 1,6-bisphosphate <=> D-Glyceraldehyde 3-phosphate. D-Fructose 1,6-bisphosphate <=> Glycerone phosphate + D-Glyceraldehyde 3-phosphate (R01068, EC 4.1.2.13). Catalysed by fructose-bisphosphate aldolase, class I: ALDOB (110219117), ALDOA (110221919), ALDOC (110192279).
  D-Glyceraldehyde 3-phosphate <=> Glycerone phosphate (R01015, EC 5.3.1.1). Catalysed by triosephosphate isomerase (TIM): TPI1 (110213792).
  beta-D-Fructose 2,6-bisphosphate => D-Fructose 6-phosphate. beta-D-Fructose 2,6-bisphosphate + H2O <=> D-Fructose 6-phosphate + Orthophosphate (R00763, EC 3.1.3.46). Catalysed by 6-phosphofructo-2-kinase / fructose-2,6-biphosphatase 3: PFKFB3 (110193336); fructose-2,6-bisphosphatase: TIGAR (110218772); 6-phosphofructo-2-kinase / fructose-2,6-biphosphatase 1: PFKFB1 (110202693); 6-phosphofructo-2-kinase / fructose-2,6-biphosphatase 2: PFKFB2 (110219588); 6-phosphofructo-2-kinase / fructose-2,6-biphosphatase 4: PFKFB4 (110216953).
  D-Fructose => D-Fructose 1-phosphate. ATP + D-Fructose <=> ADP + D-Fructose 1-phosphate (R00866, EC 2.7.1.3). Catalysed by ketohexokinase: KHK (110206493).
  D-Fructose 1-phosphate <=> Glycerone phosphate + D-Glyceraldehyde (R02568, EC 4.1.2.13). Catalysed by fructose-bisphosphate aldolase, class I: ALDOB, ALDOA, ALDOC.
  D-Glyceraldehyde => D-Glyceraldehyde 3-phosphate. ATP + D-Glyceraldehyde <=> ADP + D-Glyceraldehyde 3-phosphate (R01059, EC 2.7.1.28). Catalysed by triose/dihydroxyacetone kinase / FAD-AMP lyase (cyclizing): TKFC (110195388).
  beta-D-Fructose 2,6-bisphosphate => beta-D-Fructose 6-phosphate. beta-D-Fructose 2,6-bisphosphate + H2O <=> beta-D-Fructose 6-phosphate + Orthophosphate (R02731, EC 3.1.3.46). Catalysed by 6-phosphofructo-2-kinase / fructose-2,6-biphosphatase 3: PFKFB3; fructose-2,6-bisphosphatase: TIGAR.
  D-Sorbitol <=> D-Fructose. D-Sorbitol + NAD+ <=> D-Fructose + NADH + H+ (R00875, EC 1.1.1.14). Catalysed by L-iditol 2-dehydrogenase: SORD (110223657).
  D-Sorbitol <=> alpha-D-Glucose. D-Sorbitol + NADP+ <=> alpha-D-Glucose + NADPH + H+ (R01787, EC 1.1.1.21). Catalysed by aldehyde reductase: AKR1B1 (110219188).
  L-Fucose => L-Fucose 1-phosphate. ATP + L-Fucose <=> ADP + L-Fucose 1-phosphate (R03161, EC 2.7.1.52). Catalysed by fucokinase: FCSK (110192405).
  L-Fucose 1-phosphate <=> GDP-L-fucose. GTP + L-Fucose 1-phosphate <=> Diphosphate + GDP-L-fucose (R01951, EC 2.7.7.30). Catalysed by fucose-1-phosphate guanylyltransferase: FPGT (110195722).
  L-Fuconate => 2-Dehydro-3-deoxy-L-fuconate. L-Fuconate <=> 2-Dehydro-3-deoxy-L-fuconate + H2O (R03688, EC 4.2.1.68). Catalysed by L-fuconate dehydratase: ENOSF1 (110197061).

## Compounds on the reference map, across all species
D-Fructose 6-phosphate; D-Fructose; GDP-mannose; Glycerone phosphate; D-Glyceraldehyde 3-phosphate; D-Mannose; (S)-Lactate; L-Sorbose; alpha-D-Glucose; D-Mannose 6-phosphate; GDP-L-fucose; D-Fructose 1,6-bisphosphate; Mannitol; (S)-Lactaldehyde; Mannan; L-Rhamnose; D-Glyceraldehyde; D-Mannose 1-phosphate; D-Mannitol 1-phosphate; beta-D-Fructose 2,6-bisphosphate; D-Sorbitol; L-Rhamnulose; GDP-D-mannuronate; L-Fucose; D-Fructose 1-phosphate; Sorbitol 6-phosphate; L-Fuculose 1-phosphate; L-Rhamnulose 1-phosphate; GDP-4-dehydro-6-deoxy-D-mannose; Fructan; D-Allose; L-Fuconate; L-Fuculose; (Alginate)n; L-Rhamnonate; L-Rhamnofuranose; 1,4-beta-D-Mannan; Sorbose 1-phosphate; D-Allose 6-phosphate; GDP-6-deoxy-D-talose; L-Fucose 1-phosphate; L-Rhamnono-1,4-lactone; GDP-6-deoxy-D-mannose; beta-D-Fructose 2-phosphate; 2-Dehydro-3-deoxy-L-fuconate; 2-Dehydro-3-deoxy-L-rhamnonate; (beta-D-Mannuronate)n; Oligouronide with 4-deoxy-alpha-L-erythro-hex-4-enopyranuronosyl group; ADP-mannose; 2-(alpha-D-Mannosyl)-3-phosphoglycerate; 2-O-(alpha-D-Mannosyl)-D-glycerate; L-Fucono-1,5-lactone; D-Allulose 6-phosphate; 2,4-Diketo-3-deoxy-L-fuconate; beta-L-Fucopyranose

## Modules complete in this genome
  GDP-L-Fuc biosynthesis, GDP-Man => GDP-L-Fuc (M01016)
  GDP-Man biosynthesis, Man => GDP-Man (M01015)
  GDP-Man biosynthesis, Fru-6P => GDP-Man (M01000)

## Related pathways
  Glycolysis / Gluconeogenesis; Galactose metabolism; Ascorbate and aldarate metabolism; N-Glycan biosynthesis; Amino sugar and nucleotide sugar metabolism; Pyruvate metabolism
